Organism: Aquilegia oxysepala
Source: MapMan bin assignment (PLAZA 5.0)

Genes assigned to this bin (2):
- Aqoxy2G04043
- Aqoxy6G01338

MapMan bin: Protein translocation > chloroplast > inner envelope TIC translocation system > regulatory factor (Tic22)
Identifier: 23.1.3.6
Parent bin: Protein translocation > chloroplast > inner envelope TIC translocation system
